Shigella dysenteriae 1617
=========================

Carbohydrate-active enzymes of this genome, by CAZy family (locus or protein name [GenBank protein]).
Taxonomy ID: 754093
Lineage: cellular organisms; Bacteria; Pseudomonadati; Pseudomonadota; Gammaproteobacteria; Enterobacterales; Enterobacteriaceae; Shigella; Shigella dysenteriae
Glycoside Hydrolases (GH) in 45 proteins; GlycosylTransferases (GT) in 36 proteins; Carbohydrate Esterases (CE) in 2 proteins; Carbohydrate-Binding Modules (CBM) in 7 proteins

GH1 (3): Asd1617_04247 (fragment) [AHA67074.1]; Asd1617_04248 (fragment) [AHA67075.1]; Asd1617_03910 (fragment) [AHA66737.1]
GH2 (4): Asd1617_00494 [AHA63321.1]; Asd1617_02467 [AHA65294.1]; Asd1617_04348 (fragment) [AHA67175.1]; Asd1617_04349 (fragment) [AHA67176.1]
GH3 (2): Asd1617_02920 [AHA65747.1]; Asd1617_02746 [AHA65573.1]
GH4 (2): Asd1617_05448 [AHA68275.1]; Asd1617_05348 [AHA68175.1]
GH8 (3): Asd1617_05987 (short fragment) [AHA68814.1]; Asd1617_05989 (fragment) [AHA68816.1]; Asd1617_05988 (fragment) [AHA68815.1]
GH13 (7): Asd1617_01403 [AHA64230.1]; Asd1617_05590 [AHA68417.1]; Asd1617_04897 (fragment) [AHA67724.1]; Asd1617_04898 (fragment) [AHA67725.1]; Asd1617_02606 (fragment) [AHA65433.1]; Asd1617_02607 (fragment) [AHA65434.1]; Asd1617_04899 (fragment) [AHA67726.1]
GH23 (4): Asd1617_04154 [AHA66981.1]; Asd1617_03701 [AHA66528.1]; Asd1617_01611 [AHA64438.1]; Asd1617_06132 [AHA68959.1]
GH23+CBM50+CBM50 (1): Asd1617_00270 [AHA63097.1]
GH24 (1): Asd1617_01831 [AHA64658.1]
GH25 (2): Asd1617_03074 (fragment) [AHA65901.1]; Asd1617_03075 (fragment) [AHA65902.1]
GH31 (1): Asd1617_06023 (fragment) [AHA68850.1]
GH32 (1): Asd1617_03442 [AHA66269.1]
GH37 (2): Asd1617_01633 (fragment) [AHA64460.1]; Asd1617_01632 (fragment) [AHA64459.1]
GH63 (1): Asd1617_04357 [AHA67184.1]
GH73 (2): Asd1617_04900 [AHA67727.1]; Asd1617_02778 [AHA65605.1]
GH77 (1): Asd1617_04837 [AHA67664.1]
GH102 (1): Asd1617_04065 [AHA66892.1]
GH103 (1): Asd1617_03888 [AHA66715.1]
GH186 (2): Asd1617_03106 [AHA65933.1]; Asd1617_02342 [AHA65169.1]
GHnc (1): Asd1617_02757 [AHA65584.1]
GT1 (1): Asd1617_01308 [AHA64135.1]
GT2 (4): Asd1617_03303 [AHA66130.1]; Asd1617_03105 [AHA65932.1]; Asd1617_05298 [AHA68125.1]; Asd1617_05991 [AHA68818.1]
GT4 (3): Asd1617_06299 [AHA69126.1]; Asd1617_05312 [AHA68139.1]; Asd1617_02992 (fragment) [AHA65819.1]
GT5 (1): Asd1617_04724 [AHA67551.1]
GT8 (4): Asd1617_05306 [AHA68133.1]; Asd1617_05310 [AHA68137.1]; Asd1617_05308 (fragment) [AHA68135.1]; Asd1617_05309 (fragment) [AHA68136.1]
GT9 (4): Asd1617_05302 [AHA68129.1]; Asd1617_05303 [AHA68130.1]; Asd1617_05313 (fragment) [AHA68140.1]; Asd1617_05314 (fragment) [AHA68141.1]
GT19 (1): Asd1617_00239 [AHA63066.1]
GT20 (1): Asd1617_01550 [AHA64377.1]
GT25 (1): Asd1617_05305 (fragment) [AHA68132.1]
GT26 (1): Asd1617_05182 [AHA68009.1]
GT28 (2): Asd1617_00142 (fragment) [AHA62969.1]; Asd1617_00141 (fragment) [AHA62968.1]
GT30 (1): Asd1617_05315 [AHA68142.1]
GT35 (2): Asd1617_04836 [AHA67663.1]; Asd1617_04723 [AHA67550.1]
GT51 (4): Asd1617_04864 [AHA67691.1]; Asd1617_04499 [AHA67326.1]; Asd1617_00199 [AHA63026.1]; Asd1617_03656 [AHA66483.1]
GT56 (1): Asd1617_05184 [AHA68011.1]
GT83 (1): Asd1617_03310 [AHA66137.1]
GT119 (2): Asd1617_00140 [AHA62967.1]; Asd1617_00722 [AHA63549.1]
GT120 (1): Asd1617_05183 [AHA68010.1]
GT121 (1): Asd1617_05304 [AHA68131.1]
CE9 (1): Asd1617_00768 [AHA63595.1]
CE11 (1): Asd1617_00148 [AHA62975.1]
CBM34+GH13 (1): Asd1617_00415 (fragment) [AHA63242.1]
CBM48+GH13 (2): Asd1617_04727 [AHA67554.1]; Asd1617_04726 [AHA67553.1]
CBM50 (3): Asd1617_01476 [AHA64303.1]; Asd1617_03835 [AHA66662.1]; Asd1617_03947 [AHA66774.1]